A KEGG organism pathway
Organism: Chryseobacterium sp. StRB126 (Prokaryotes > Bacteria > Bacteroidota > Chryseobacterium)
Genes are placed on KEGG's reference pathway by orthology. The organism may not use every step.

[Reactions]
* UDP-N-acetyl-alpha-D-glucosamine => UDP-N-acetyl-3-(1-carboxyvinyl)-D-glucosamine. Phosphoenolpyruvate + UDP-N-acetyl-alpha-D-glucosamine <=> UDP-N-acetyl-3-(1-carboxyvinyl)-D-glucosamine + Orthophosphate (R00660, EC 2.5.1.7). Catalysed by UDP-N-acetylglucosamine 1-carboxyvinyltransferase: murA (CHSO_4150).
* UDP-N-acetyl-3-(1-carboxyvinyl)-D-glucosamine => UDP-N-acetylmuramate. UDP-N-acetylmuramate + NAD+ <=> UDP-N-acetyl-3-(1-carboxyvinyl)-D-glucosamine + NADH + H+ (R03191, EC 1.3.1.98). Catalysed by UDP-N-acetylmuramate dehydrogenase: murB (CHSO_4167).
* UDP-N-acetylmuramate => UDP-N-acetylmuramoyl-L-alanine. ATP + UDP-N-acetylmuramate + L-Alanine <=> ADP + Orthophosphate + UDP-N-acetylmuramoyl-L-alanine (R03193, EC 6.3.2.8). Catalysed by UDP-N-acetylmuramate--alanine ligase: murC (CHSO_0628).
* UDP-N-acetylmuramoyl-L-alanine => UDP-N-acetylmuramoyl-L-alanyl-D-glutamate. ATP + UDP-N-acetylmuramoyl-L-alanine + D-Glutamate <=> ADP + Orthophosphate + UDP-N-acetylmuramoyl-L-alanyl-D-glutamate (R02783, EC 6.3.2.9). Catalysed by UDP-N-acetylmuramoylalanine--D-glutamate ligase: murD (CHSO_0631).
* UDP-N-acetylmuramoyl-L-alanyl-gamma-D-glutamyl-L-lysine + D-Alanyl-D-alanine => UDPMurNAc(oyl-L-Ala-D-gamma-Glu-L-Lys-D-Ala-D-Ala). ATP + UDP-N-acetylmuramoyl-L-alanyl-gamma-D-glutamyl-L-lysine + D-Alanyl-D-alanine <=> ADP + Orthophosphate + UDPMurNAc(oyl-L-Ala-D-gamma-Glu-L-Lys-D-Ala-D-Ala) (R04573, EC 6.3.2.10). Catalysed by Alr-MurF fusion protein: CHSO_0544; UDP-N-acetylmuramoyl-tripeptide--D-alanyl-D-alanine ligase: murF (CHSO_3711).
* UDPMurNAc(oyl-L-Ala-D-gamma-Glu-L-Lys-D-Ala-D-Ala) + di-trans,poly-cis-Undecaprenyl phosphate => MurAc(oyl-L-Ala-D-gamma-Glu-L-Lys-D-Ala-D-Ala)-diphospho-undecaprenol. UDPMurNAc(oyl-L-Ala-D-gamma-Glu-L-Lys-D-Ala-D-Ala) + di-trans,poly-cis-Undecaprenyl phosphate <=> UMP + MurAc(oyl-L-Ala-D-gamma-Glu-L-Lys-D-Ala-D-Ala)-diphospho-undecaprenol (R05629, EC 2.7.8.13). Catalysed by phospho-N-acetylmuramoyl-pentapeptide-transferase: CHSO_0632.
* MurAc(oyl-L-Ala-D-gamma-Glu-L-Lys-D-Ala-D-Ala)-diphospho-undecaprenol => Undecaprenyl-diphospho-N-acetylmuramoyl-(N-acetylglucosamine)-L-alanyl-gamma-D-glutamyl-L-lysyl-D-alanyl-D-alanine. MurAc(oyl-L-Ala-D-gamma-Glu-L-Lys-D-Ala-D-Ala)-diphospho-undecaprenol + UDP-N-acetyl-alpha-D-glucosamine <=> Undecaprenyl-diphospho-N-acetylmuramoyl-(N-acetylglucosamine)-L-alanyl-gamma-D-glutamyl-L-lysyl-D-alanyl-D-alanine + UDP (R05662, EC 2.4.1.227). Catalysed by UDP-N-acetylglucosamine--N-acetylmuramyl-(pentapeptide) pyrophosphoryl-undecaprenol N-acetylglucosamine transferase: murG (CHSO_0629).
* UDP-N-acetylmuramoyl-L-alanyl-D-glutamate => UDP-N-acetylmuramoyl-L-alanyl-gamma-D-glutamyl-meso-2,6-diaminopimelate. ATP + UDP-N-acetylmuramoyl-L-alanyl-D-glutamate + meso-2,6-Diaminoheptanedioate <=> ADP + Orthophosphate + UDP-N-acetylmuramoyl-L-alanyl-gamma-D-glutamyl-meso-2,6-diaminopimelate (R02788, EC 6.3.2.13). Catalysed by UDP-N-acetylmuramoyl-L-alanyl-D-glutamate--2,6-diaminopimelate ligase: murE (CHSO_0633).
* UDP-N-acetylmuramoyl-L-alanyl-gamma-D-glutamyl-meso-2,6-diaminopimelate + D-Alanyl-D-alanine => UDP-N-acetylmuramoyl-L-alanyl-D-glutamyl-6-carboxy-L-lysyl-D-alanyl-D-alanine. ATP + UDP-N-acetylmuramoyl-L-alanyl-gamma-D-glutamyl-meso-2,6-diaminopimelate + D-Alanyl-D-alanine <=> ADP + Orthophosphate + UDP-N-acetylmuramoyl-L-alanyl-D-glutamyl-6-carboxy-L-lysyl-D-alanyl-D-alanine (R04617, EC 6.3.2.10). Catalysed by Alr-MurF fusion protein: CHSO_0544; UDP-N-acetylmuramoyl-tripeptide--D-alanyl-D-alanine ligase: murF.
* UDP-N-acetylmuramoyl-L-alanyl-D-glutamyl-6-carboxy-L-lysyl-D-alanyl-D-alanine + di-trans,poly-cis-Undecaprenyl phosphate => Undecaprenyl-diphospho-N-acetylmuramoyl-L-alanyl-D-glutamyl-meso-2,6-diaminopimeloyl-D-alanyl-D-alanine. UDP-N-acetylmuramoyl-L-alanyl-D-glutamyl-6-carboxy-L-lysyl-D-alanyl-D-alanine + di-trans,poly-cis-Undecaprenyl phosphate <=> UMP + Undecaprenyl-diphospho-N-acetylmuramoyl-L-alanyl-D-glutamyl-meso-2,6-diaminopimeloyl-D-alanyl-D-alanine (R05630, EC 2.7.8.13). Catalysed by phospho-N-acetylmuramoyl-pentapeptide-transferase: CHSO_0632.
* Undecaprenyl-diphospho-N-acetylmuramoyl-L-alanyl-D-glutamyl-meso-2,6-diaminopimeloyl-D-alanyl-D-alanine => Undecaprenyl-diphospho-N-acetylmuramoyl-(N-acetylglucosamine)-L-alanyl-D-glutamyl-meso-2,6-diaminopimeloyl-D-alanyl-D-alanine. Undecaprenyl-diphospho-N-acetylmuramoyl-L-alanyl-D-glutamyl-meso-2,6-diaminopimeloyl-D-alanyl-D-alanine + UDP-N-acetyl-alpha-D-glucosamine <=> Undecaprenyl-diphospho-N-acetylmuramoyl-(N-acetylglucosamine)-L-alanyl-D-glutamyl-meso-2,6-diaminopimeloyl-D-alanyl-D-alanine + UDP (R05032, EC 2.4.1.227). Catalysed by UDP-N-acetylglucosamine--N-acetylmuramyl-(pentapeptide) pyrophosphoryl-undecaprenol N-acetylglucosamine transferase: murG.
* UDP-N-acetyl-3-(1-carboxyvinyl)-D-glucosamine => UDP-N-acetylmuramate. UDP-N-acetylmuramate + NADP+ <=> UDP-N-acetyl-3-(1-carboxyvinyl)-D-glucosamine + NADPH + H+ (R03192, EC 1.3.1.98). Catalysed by UDP-N-acetylmuramate dehydrogenase: murB.
* D-Alanine <=> D-Alanyl-D-alanine. ATP + 2 D-Alanine <=> ADP + Orthophosphate + D-Alanyl-D-alanine (R01150, EC 6.3.2.4). Catalysed by D-alanine-D-alanine ligase: CHSO_0841.
* di-trans,poly-cis-Undecaprenol => di-trans,poly-cis-Undecaprenyl phosphate. ATP + di-trans,poly-cis-Undecaprenol <=> ADP + di-trans,poly-cis-Undecaprenyl phosphate (R05626, EC 2.7.1.66). Catalysed by undecaprenol kinase: CHSO_3157.
* trans,trans-Farnesyl diphosphate => di-trans,poly-cis-Undecaprenyl diphosphate. trans,trans-Farnesyl diphosphate + 8 Isopentenyl diphosphate <=> di-trans,poly-cis-Undecaprenyl diphosphate + 8 Diphosphate (R06447, EC 2.5.1.31). Catalysed by undecaprenyl diphosphate synthase: CHSO_4625.
* di-trans,poly-cis-Undecaprenyl diphosphate => di-trans,poly-cis-Undecaprenyl phosphate. di-trans,poly-cis-Undecaprenyl diphosphate + H2O <=> di-trans,poly-cis-Undecaprenyl phosphate + Orthophosphate (R05627, EC 3.6.1.27). Catalysed by undecaprenyl-diphosphatase: CHSO_1616; undecaprenyl-diphosphatase: ybjG (CHSO_1848).

[Other genes on the map]
* CHSO_0634: cell division protein FtsI (penicillin-binding protein 3) [K03587; EC 3.4.16.4]
* CHSO_0630: peptidoglycan glycosyltransferase [K03588; EC 2.4.99.28]
* mtgA (CHSO_3218): peptidoglycan glycosyltransferase [K03814; EC 2.4.99.28]
* CHSO_0367: penicillin-binding protein 1A [K05366; EC 2.4.99.28, 3.4.16.4]
* CHSO_0353: penicillin-binding protein 2 [K05515; EC 3.4.16.4]
* CHSO_0352: peptidoglycan glycosyltransferase [K05837; EC 2.4.99.28]
* dacB2 (CHSO_1673): serine-type D-Ala-D-Ala carboxypeptidase/endopeptidase (penicillin-binding protein 4) [K07259; EC 3.4.16.4, 3.4.21.-]
* dacB (CHSO_2980): serine-type D-Ala-D-Ala carboxypeptidase/endopeptidase (penicillin-binding protein 4) [K07259; EC 3.4.16.4, 3.4.21.-]

Name of this pathway: Peptidoglycan biosynthesis - Chryseobacterium sp. StRB126
KEGG pathway chz00550
Class: Metabolism > Glycan biosynthesis and metabolism
